# Aradu.NH44H targets

Organism: Arachis duranensis
Source: PlantRegMap
Method: promoter scan with the factor's binding motif, no further support

Genes with the motif in their promoter (447):
Aradu.02EIY, Aradu.05TLW, Aradu.06XDW, Aradu.07VUH, Aradu.09F0B, Aradu.09XLX, Aradu.0EM6K, Aradu.0F81T, Aradu.0FG6K, Aradu.0I3GY, Aradu.0IC1L, Aradu.0IN8I, Aradu.0M5KE, Aradu.0Q6Y1, Aradu.0QJ0H, Aradu.0V7QP, Aradu.0W3IT, Aradu.0WM6L, Aradu.0Y260, Aradu.0ZQ4G, Aradu.158JQ, Aradu.18WDF, Aradu.1D4P2, Aradu.1HA1K, Aradu.1IX3W,
Aradu.1P1D6, Aradu.1U372, Aradu.1VL8H, Aradu.20TWF, Aradu.20ZSN, Aradu.21GHZ, Aradu.23I92, Aradu.25986, Aradu.26PEH, Aradu.27C7S, Aradu.2A606, Aradu.2I2C0, Aradu.2IP37, Aradu.2M4L7, Aradu.2X14D, Aradu.2X4WG, Aradu.2Y8IU, Aradu.3882E, Aradu.395PZ, Aradu.3C2YM, Aradu.3I7JS, Aradu.3JN27, Aradu.3P5DT, Aradu.3SF2D, Aradu.41W58,
Aradu.42JCX, Aradu.466HX, Aradu.471G0, Aradu.47LJL, Aradu.48DYG, Aradu.49T9W, Aradu.4B20S, Aradu.4L74Z, Aradu.4PU4Z, Aradu.4UU18, Aradu.529HJ, Aradu.5A4RC, Aradu.5BD4V, Aradu.5ED65, Aradu.5Q7U7, Aradu.5V1WF, Aradu.5V30H, Aradu.647NM, Aradu.69N1L, Aradu.6C8N6, Aradu.6H4PP, Aradu.6HQ2B, Aradu.6L3MV, Aradu.6P5ZQ, Aradu.6RC9F,
Aradu.6RF6E, Aradu.6T4IB, Aradu.6UV16, Aradu.6ZQ40, Aradu.6ZW09, Aradu.714NZ, Aradu.72ZZF, Aradu.734NR, Aradu.77B66, Aradu.790V9, Aradu.7DE4K, Aradu.7FK0A, Aradu.7M26B, Aradu.7P7KH, Aradu.7QZ7K, Aradu.7Z3JM, Aradu.80WA5, Aradu.82ZX0, Aradu.83NKD, Aradu.88VKD, Aradu.89624, Aradu.8B117, Aradu.8ED3J, Aradu.8EP96, Aradu.8J00F,
Aradu.8J9WZ, Aradu.8R7XJ, Aradu.8T38A, Aradu.92L20, Aradu.9489D, Aradu.94MD3, Aradu.98P27, Aradu.9AZ5N, Aradu.9B4VR, Aradu.9M7VC, Aradu.9R95M, Aradu.9V5IY, Aradu.A2JT0, Aradu.A2TKR, Aradu.A35HY, Aradu.A5HXI, Aradu.A68HE, Aradu.A79KF, Aradu.A7NFD, Aradu.A85WL, Aradu.AAN3U, Aradu.AG769, Aradu.AJ0AG, Aradu.AJ37U, Aradu.AK14P,
Aradu.AY4BJ, Aradu.B11YJ, Aradu.B18E9, Aradu.B26BB, Aradu.B3TXI, Aradu.B432D, Aradu.B6WV3, Aradu.B8U65, Aradu.B8WD8, Aradu.B90GQ, Aradu.B9WP5, Aradu.BD2SQ, Aradu.BQ75M, Aradu.BR1UF, Aradu.BT8WT, Aradu.BX0IC, Aradu.BZ78C, Aradu.BZ893, Aradu.C0F6J, Aradu.C3FIF, Aradu.C5XQX, Aradu.C7QG4, Aradu.C7XVP, Aradu.CED81, Aradu.CFQ9F,
Aradu.CGP4R, Aradu.CI6AA, Aradu.CI8W5, Aradu.CIS5W, Aradu.CK4T7, Aradu.CK92W, Aradu.CQ85M, Aradu.CS1KJ, Aradu.CT2LH, Aradu.CW391, Aradu.CWT7S, Aradu.D2L61, Aradu.D43UE, Aradu.D51RM, Aradu.D61G4, Aradu.D87LJ, Aradu.D8MN6, Aradu.DHU41, Aradu.DK67P, Aradu.DT3LR, Aradu.DUI6G, Aradu.DWJ8H, Aradu.E3CYC, Aradu.E5LC7, Aradu.E61B1,
Aradu.E62NC, Aradu.E70U7, Aradu.E74TS, Aradu.E7Q3J, Aradu.EHV74, Aradu.EIY0H, Aradu.EMW7W, Aradu.EP05F, Aradu.ERC3E, Aradu.ES4A3, Aradu.EV6XS, Aradu.EZ1CV, Aradu.F2XSS, Aradu.F5RVI, Aradu.F65Q6, Aradu.F6LZ6, Aradu.F950X, Aradu.F9JAF, Aradu.FA3GL, Aradu.FD2E7, Aradu.FE41D, Aradu.FI298, Aradu.FN5H7, Aradu.FUK65, Aradu.G0YXP,
Aradu.G1WQG, Aradu.G2MI8, Aradu.G5CUW, Aradu.G5R86, Aradu.G63P6, Aradu.G894F, Aradu.GF3W7, Aradu.GJG28, Aradu.GQD5X, Aradu.GW6MZ, Aradu.H0K1Y, Aradu.H0PJH, Aradu.H0SGA, Aradu.H0UPC, Aradu.H6NIG, Aradu.H76RB, Aradu.H7GIV, Aradu.H8XMU, Aradu.H9L9T, Aradu.HCT1E, Aradu.HF8VU, Aradu.HH6D7, Aradu.HIJ7L, Aradu.HK9XD, Aradu.HPB41,
Aradu.HQ2TP, Aradu.HQX6B, Aradu.HTX30, Aradu.HWI6N, Aradu.I08WU, Aradu.I2J1B, Aradu.I31PQ, Aradu.I38Z6, Aradu.I5QWB, Aradu.I5TJY, Aradu.I6A0B, Aradu.I7YFB, Aradu.I8P7S, Aradu.IG7P4, Aradu.IL1Z9, Aradu.IL2CV, Aradu.ILV24, Aradu.ISE5U, Aradu.J093S, Aradu.J24CT, Aradu.J3N0J, Aradu.J3YIL, Aradu.J45JW, Aradu.JB39Y, Aradu.JKT6V,
Aradu.JPL2X, Aradu.JS1QQ, Aradu.JU796, Aradu.JZ5YG, Aradu.K1ND2, Aradu.K2PD8, Aradu.K3I53, Aradu.K5GT3, Aradu.K76WG, Aradu.K7SCJ, Aradu.K8DY2, Aradu.KJS4W, Aradu.KL0UA, Aradu.KMP0N, Aradu.KNR1W, Aradu.KU4AZ, Aradu.KUN1X, Aradu.KW5QZ, Aradu.KW9BD, Aradu.KWH4D, Aradu.KY185, Aradu.KZ2JX, Aradu.L07CB, Aradu.L0CBS, Aradu.L33A4,
Aradu.L4ZI8, Aradu.L59Y9, Aradu.L6Y86, Aradu.L7WEK, Aradu.LBU2P, Aradu.LR2WR, Aradu.LVX7Z, Aradu.M0IJ4, Aradu.M2A53, Aradu.M66BW, Aradu.M7LHV, Aradu.M8RTT, Aradu.M8YYB, Aradu.MB004, Aradu.MLX9S, Aradu.MT30J, Aradu.MW13W, Aradu.N2Q04, Aradu.N457U, Aradu.N9WZ2, Aradu.NAJ16, Aradu.NE9UM, Aradu.NF04C, Aradu.NGX3D, Aradu.NH43V,
Aradu.NJS73, Aradu.NK9UG, Aradu.NN1TW, Aradu.NNU0Y, Aradu.P04CH, Aradu.P1EWT, Aradu.P5PIT, Aradu.P5YE4, Aradu.P69UJ, Aradu.PA8BP, Aradu.PB1FR, Aradu.PDS8K, Aradu.PH8VS, Aradu.PKQ6L, Aradu.PQ5R3, Aradu.PSJ98, Aradu.Q016U, Aradu.Q2NGG, Aradu.Q57RT, Aradu.Q6DD2, Aradu.Q9SV7, Aradu.Q9U7S, Aradu.QFV58, Aradu.QL7M2, Aradu.QX6MG,
Aradu.R1YAT, Aradu.R3KCC, Aradu.R3WD0, Aradu.R4JGP, Aradu.R5FQX, Aradu.R6V8Y, Aradu.R9DDU, Aradu.RD5VZ, Aradu.RHX7G, Aradu.RPQ8J, Aradu.RQK7Y, Aradu.RR8PW, Aradu.RT17Y, Aradu.RZ908, Aradu.S0IYK, Aradu.S1ZNM, Aradu.S4V52, Aradu.S4VQK, Aradu.S7D0B, Aradu.SB9IZ, Aradu.SFU0J, Aradu.SL2ND, Aradu.SLF87, Aradu.SM8C1, Aradu.SMF39,
Aradu.SZN7B, Aradu.T0SVM, Aradu.T1F5D, Aradu.T5QCT, Aradu.T63NS, Aradu.T8A18, Aradu.TAV65, Aradu.TJ8F5, Aradu.TMD79, Aradu.TRU9B, Aradu.TS7JB, Aradu.TVJ0J, Aradu.TX2QD, Aradu.U2417, Aradu.U2XYQ, Aradu.U3IZ9, Aradu.U3PHX, Aradu.U4S3Y, Aradu.U5IC9, Aradu.U6RXK, Aradu.U987Q, Aradu.U9XTP, Aradu.UD9XR, Aradu.UDD6Q, Aradu.UDE5G,
Aradu.UF40D, Aradu.UH16H, Aradu.UJF1P, Aradu.UNE34, Aradu.UQR5P, Aradu.UR751, Aradu.UT0N9, Aradu.UV8JW, Aradu.V0CGL, Aradu.V12AK, Aradu.V36WV, Aradu.V4203, Aradu.V4LQV, Aradu.V5ATH, Aradu.V5BB2, Aradu.VBT9Y, Aradu.VEV1E, Aradu.VIU0I, Aradu.VM6CH, Aradu.VN9B9, Aradu.VRH2C, Aradu.VTU8T, Aradu.W44WH, Aradu.W4AT4, Aradu.W4U93,
Aradu.W5QSD, Aradu.W7F6J, Aradu.W7RTE, Aradu.W8B3B, Aradu.W8Y13, Aradu.W91D2, Aradu.WB7Y4, Aradu.WDQ7I, Aradu.WEF01, Aradu.WEZ9F, Aradu.WJS9D, Aradu.WN46D, Aradu.WQX2K, Aradu.WU4A9, Aradu.X07AI, Aradu.X0RNL, Aradu.X3NJ9, Aradu.X5Y05, Aradu.X6LRW, Aradu.X8N4Z, Aradu.XBA07, Aradu.XC4LK, Aradu.XDP0M, Aradu.XE0FY, Aradu.XE9AS,
Aradu.XM71C, Aradu.XN73Q, Aradu.Y0GMD, Aradu.Y20S8, Aradu.Y7C8M, Aradu.Y878S, Aradu.YEB6U, Aradu.YI5CU, Aradu.YSV0A, Aradu.Z0G6J, Aradu.Z0NL4, Aradu.Z17B7, Aradu.Z1FZ2, Aradu.Z40MR, Aradu.Z7SDW, Aradu.Z97F9, Aradu.Z9K5D, Aradu.ZH4X8, Aradu.ZL960, Aradu.ZW5JF, Aradu.ZW8JA, Aradu.ZY67R
